A0A8I5ZY85
Organism: Rattus norvegicus (translated from human by orthology)
Identifier: A0A8I5ZY85

Regulation collected from pathway and interaction resources:
Src (Proto-oncogene tyrosine-protein kinase Src) activates A0A8I5ZY85 [Adhesome, HINT, HPRD, InnateDB, NCI-PID, PhosphoPoint, PhosphoSite, REACH, SPIKE, Sparser, Wang, dbPTM, iPTMnet, phosphoELM; PMID 14688263, 15988003, 17591779, 20876301, 23576104, 16880273, 21689746, 27134758, 16713569]
A0A0G2K505 activates A0A8I5ZY85 [HINT, HPRD, InnateDB, Lit-BM-17, NCI-PID, SPIKE, Wang; PMID 14688263, 16624523, 19293149, 15988003, 16713569]
Ptpn13 inhibits A0A8I5ZY85 [DEPOD, HINT, HPRD, InnateDB, PDZBase, SIGNOR, SPIKE; PMID 17591779, 10400701, 10826496, 16713569]
Prkaa2 activates A0A8I5ZY85 [HINT, HPRD, InnateDB, Lit-BM-17, PhosphoPoint, Wang; PMID 16624523, 19616115]
Ptk2 acts on A0A8I5ZY85 [Adhesome, HPRD, PhosphoPoint, SPIKE; PMID 14688263, 16713569]
Signalling regulators without a cited paper, each activates A0A8I5ZY85: A6K2L5, Prkcz [Wang]; Fgr, Mapk8, Rps6kb1, Tnni3k [PhosphoNetworks, Wang]
A0A0G2JSI8 regulates transcription of A0A8I5ZY85 [HTRIdb; PMID 20610535]
Binding partners, no direction known: A0A8I6A2T7 [HPRD, IntAct, SPIKE; PMID 16189514, 19060904, 16713569]; A6HEG3 [HPRD, SPIKE; PMID 10826496, 16713569]; A6INR5 [Adhesome, HPRD, HuRI, IntAct, SPIKE; PMID 16189514, 25416956, 31515488, 32296183, 16713569]; A6J0D1 [HPRD, HuRI, SPIKE; PMID 16189514, 16713569]; A6JIJ3 [InnateDB, IntAct; PMID 25416956, 21516116]; A6K0P9 [HPRD, SPIKE; PMID 16189514, 16713569]; A6K0R2 [HINT, HPRD, InnateDB, IntAct, SPIKE; PMID 33961781, 16189514, 19060904, 16713569]; A6K0W2 [InnateDB, Wang; PMID 15657077]; Aqp1 [HPRD, HuRI, InnateDB, IntAct, SPIKE; PMID 16189514, 25416956, 32296183, 16713569]; Atn1 [HPRD, Lit-BM-17, SPIKE; PMID 16713569]; Atxn1 [HPRD, IntAct, SPIKE; PMID 16713569, 32814053]; Bcar1 [Adhesome, HPRD, SPIKE, Wang; PMID 11782456, 14688263, 16713569]; D3ZGG0 [HPRD, SPIKE; PMID 7776974, 16713569]; Fhl3 [HPRD, SPIKE; PMID 16189514, 16713569]; Frs3 [HuRI, IntAct; PMID 25416956, 32296183]; Gata1 [HINT, IntAct; PMID 25910212, 33961781, 28514442]; Ilf3 [HPRD, SPIKE; PMID 16189514, 16713569]; Iqcn [HPRD, SPIKE; PMID 16189514, 16713569]; Nedd9 [Adhesome, HINT, HPRD, InnateDB, Lit-BM-17, Wang; PMID 11782456, 16624523]; Nup210 [HPRD, SPIKE; PMID 11782456, 16713569]; Odf1 [HPRD, SPIKE; PMID 12533418, 16713569]; Rere [HPRD, SPIKE; PMID 11782456, 16713569]; Rhoa [Adhesome, InnateDB; PMID 25416956]; Son [HPRD, SPIKE; PMID 11782456, 16713569]; Tent5c [HPRD, SPIKE; PMID 16189514, 16713569]; Tlr2 [HPRD, InnateDB; PMID 15657077]; Tpm4 [HPRD, SPIKE; PMID 11782456, 16713569]; Vasp [Adhesome, Wang; PMID 7644520]; Vcl [Adhesome, HPRD, SPIKE; PMID 16189514, 21516116, 16713569]